L-arginine biosynthesis in Novacetimonas maltaceti

Class: Amino-acid biosynthesis. Proteins placed by automatic annotation (unreviewed entries).

Sub-pathway: N(2)-acetyl-L-ornithine from L-glutamate
Step 1 of 4: amino-acid N-acetyltransferase (EC 2.3.1.1); glutamate N-acetyltransferase (EC 2.3.1.35). Genes: argJ (KMAL_26360, A0A2S3VZM0)
  L-glutamate + acetyl-CoA = N-acetyl-L-glutamate + CoA + H(+) [RHEA:24292]
  N(2)-acetyl-L-ornithine + L-glutamate = N-acetyl-L-glutamate + L-ornithine [RHEA:15349]
Step 2 of 4: acetylglutamate kinase (EC 2.7.2.8). Genes: argB (KMAL_18600, A0A2S3W0T6)
  N-acetyl-L-glutamate + ATP = N-acetyl-L-glutamyl 5-phosphate + ADP [RHEA:14629]
Step 3 of 4: N-acetyl-gamma-glutamyl-phosphate reductase (EC 1.2.1.38). Genes: argC (KMAL_08290, A0A2S3W4F7)
  N-acetyl-L-glutamate 5-semialdehyde + phosphate + NADP(+) = N-acetyl-L-glutamyl 5-phosphate + NADPH + H(+) [RHEA:21588]
Step 4 of 4: acetylornithine transaminase (EC 2.6.1.11). Genes: argD (KMAL_06230, A0A2S3W4A4)
  N(2)-acetyl-L-ornithine + 2-oxoglutarate = N-acetyl-L-glutamate 5-semialdehyde + L-glutamate [RHEA:18049]

Sub-pathway: carbamoyl phosphate from bicarbonate
Step 1 of 1: carbamoyl-phosphate synthase (glutamine-hydrolyzing) (EC 6.3.5.5). Genes: carA (KMAL_24960, A0A2S3VZ48)
  hydrogencarbonate + L-glutamine + 2 ATP + H2O = carbamoyl phosphate + L-glutamate + 2 ADP + phosphate + 2 H(+) [RHEA:18633]
  L-glutamine + H2O = L-glutamate + NH4(+) [RHEA:15889]
Step 1 of 1: carbamoyl-phosphate synthase (glutamine-hydrolyzing) (EC 6.3.5.5); carbamoyl-phosphate synthase (ammonia) (EC 6.3.4.16). Genes: carB (KMAL_24950, A0A2S3VZ24)
  hydrogencarbonate + L-glutamine + 2 ATP + H2O = carbamoyl phosphate + L-glutamate + 2 ADP + phosphate + 2 H(+) [RHEA:18633]
  hydrogencarbonate + NH4(+) + 2 ATP = carbamoyl phosphate + 2 ADP + phosphate + 2 H(+) [RHEA:18029]

Sub-pathway: L-arginine from L-ornithine and carbamoyl phosphate
Step 2 of 3: argininosuccinate synthase (EC 6.3.4.5). Genes: argG (KMAL_00190, A0A2S3W5H4)
  L-citrulline + L-aspartate + ATP = 2-(N(omega)-L-arginino)succinate + AMP + diphosphate + H(+) [RHEA:10932]
Step 3 of 3: argininosuccinate lyase (EC 4.3.2.1). Genes: argH1 (KMAL_02670, A0A2S3W549)
  2-(N(omega)-L-arginino)succinate = fumarate + L-arginine [RHEA:24020]
